Menaquinone biosynthesis in Aliivibrio salmonicida LFI1238

Class: Quinol/quinone metabolism. Proteins placed by automatic annotation (unreviewed entries).

Sub-pathway: menaquinol from 1,4-dihydroxy-2-naphthoate
Step 1 of 2: 1,4-dihydroxy-2-naphthoate polyprenyltransferase (EC 2.5.1.74). Genes: menA (VSAL_I0293, B6EPM4)
  an all-trans-polyprenyl diphosphate + 1,4-dihydroxy-2-naphthoate + H(+) = a 2-demethylmenaquinol + CO2 + diphosphate [RHEA:26478]
Step 2 of 2: demethylmenaquinone methyltransferase (EC 2.1.1.163); 2-methoxy-6-polyprenyl-1,4-benzoquinol methylase (EC 2.1.1.201). Genes: ubiE (VSAL_I2996, B6EHA4)
  a 2-demethylmenaquinol + S-adenosyl-L-methionine = a menaquinol + S-adenosyl-L-homocysteine + H(+) [RHEA:42640]
  a 2-methoxy-6-(all-trans-polyprenyl)benzene-1,4-diol + S-adenosyl-L-methionine = a 5-methoxy-2-methyl-3-(all-trans-polyprenyl)benzene-1,4-diol + S-adenosyl-L-homocysteine + H(+) [RHEA:28286]

Not placed at a step:
Member: isochorismate synthase (EC 5.4.4.2). Genes: menF (VSAL_I1098, B6EJ55)
  chorismate = isochorismate [RHEA:18985]
Member: 2-succinyl-5-enolpyruvyl-6-hydroxy-3-cyclohexene-1-carboxylic-acid synthase (EC 2.2.1.9). Genes: menD (VSAL_I1099, B6EJ56)
  isochorismate + 2-oxoglutarate + H(+) = 5-enolpyruvoyl-6-hydroxy-2-succinyl-cyclohex-3-ene-1-carboxylate + CO2 [RHEA:25593]
Member: 2-succinyl-6-hydroxy-2,4-cyclohexadiene-1-carboxylate synthase (EC 4.2.99.20). Genes: menH (VSAL_I1100, B6EJ57)
  5-enolpyruvoyl-6-hydroxy-2-succinyl-cyclohex-3-ene-1-carboxylate = (1R,6R)-6-hydroxy-2-succinyl-cyclohexa-2,4-diene-1-carboxylate + pyruvate [RHEA:25597]
Member: 1,4-dihydroxy-2-naphthoyl-CoA synthase (EC 4.1.3.36). Genes: menB (VSAL_I1101, B6EJ58)
  2-succinylbenzoyl-CoA + H(+) = 1,4-dihydroxy-2-naphthoyl-CoA + H2O [RHEA:26562]
